# FoxO signaling pathway - Anopheles funestus (African malaria mosquito)
KEGG pathway afun04068
Organism: Anopheles funestus (African malaria mosquito) (Eukaryotes > Animals > Insects > Diptera)
Projected from a reference pathway through KEGG orthologs, so not all of it need apply to this organism.
Class: Environmental Information Processing > Signal transduction

Interactions and regulation (reference wiring, genes placed by orthology)
  Key: -> activation, -| inhibition, => induced expression, =| repressed expression, --- binding, -+- dissociation, ..> indirect effect, -/- lost interaction, ... state change.
  babo -> Smox
  ADP -> Lkb1
  Lkb1 -> alc/125760520 [PRKAA]; foxo (phosphorylation)
  alc/125760520 [PRKAA] -> foxo (phosphorylation)
  AMP -> Lkb1
  Med -> Smox
  125763501 [JNK]/125763505 [JNK] -> foxo (phosphorylation)
  nmo -| foxo (phosphorylation)
  125767090 [INS]/125767106 [INS] -> 125771768 [INSR]
  homer -> Pi3K92E/Pi3K21B (indirect effect)
  Pi3K92E/Pi3K21B -> Phosphatidylinositol-3,4,5-trisphosphate
  Phosphatidylinositol-3,4,5-trisphosphate -> Pdk1
  Pdk1 -> IKKbeta; Akt (phosphorylation)
  Akt -> IKKbeta (phosphorylation)
  Akt -| foxo (phosphorylation)
  IKKbeta -| foxo (phosphorylation)
  dco -> foxo (phosphorylation)
  125767060 [P38] -> foxo (phosphorylation)
  Cdk2 -| foxo (phosphorylation)
  Art1 -> foxo (methylation)
  Usp7 -| foxo
  foxo => CycB3/125770960 [CCNB2]/125770961 [CCNB2]; 125769815 [CCND2]; polo/125768276 [PLK4]; 125768257 [GADD45]/125768259 [GADD45]; BNIP3; Atg12; 125760532 [GABARAP]; 125770957 [katE]; Sod2; tefu; Pepck1; G6P; 125770228 [FBXO25_32]
  Egfr -> drk
  drk -> Sos
  Sos -> Ras85D
  Ras85D -> 125770083 [BRAF]
  125770083 [BRAF] -> Dsor1 (phosphorylation)
  Dsor1 -> rl (phosphorylation)
  rl -| foxo (phosphorylation)

Genes
  babo (125762887): TGF-beta receptor type-1 isoform X1 [K04674; EC 2.7.11.30]
  Med (125764146): mothers against decapentaplegic homolog 4 isoform X1 [K04501]
  Smox (125764393): mothers against decapentaplegic homolog 2 [K23605]
  Lkb1 (125765308): serine/threonine-protein kinase stk11 [K07298; EC 2.7.11.1]
  125760520: 5'-AMP-activated protein kinase catalytic subunit alpha-2-like [K07198; EC 2.7.11.31]
  alc (125762194): 5'-AMP-activated protein kinase subunit beta-2 [K07199]
  nmo (125768535): serine/threonine-protein kinase NLK isoform X1 [K04468; EC 2.7.11.24]
  Skp2 (125769882): S-phase kinase-associated protein 2 [K03875]
  nej (125763534): histone lysine acetyltransferase CREBBP isoform X1 [K04498; EC 2.3.1.48]
  Usp7 (125764115): ubiquitin carboxyl-terminal hydrolase 7 [K11838; EC 3.4.19.12]
  125763501: stress-activated protein kinase JNK-like isoform X1 [K04440; EC 2.7.11.24]
  125763505: stress-activated protein kinase JNK isoform X1 [K04440; EC 2.7.11.24]
  125767090: uncharacterized protein LOC125767090 isoform X1 [K04526]
  125767106: bombyxin F-1-like [K04526]
  125771768: insulin-like receptor isoform X1 [K04527; EC 2.7.10.1]
  Pi3K92E (125763790): phosphatidylinositol 4,5-bisphosphate 3-kinase catalytic subunit beta isoform [K00922; EC 2.7.1.153]
  Pi3K21B (125770071): uncharacterized protein LOC125770071 isoform X1 [K02649]
  Pdk1 (125764085): 3-phosphoinositide-dependent protein kinase 1 [K06276; EC 2.7.11.1]
  IKKbeta (125763915): inhibitor of nuclear factor kappa-B kinase subunit beta [K07209; EC 2.7.11.10]
  Akt (125763769): RAC serine/threonine-protein kinase [K04456; EC 2.7.11.1]
  foxo (125774848): forkhead box protein O [K09408]
  homer (125761387): homer protein homolog 2 [K15010]
  dco (125761129): casein kinase I [K08960; EC 2.7.11.1]
  Egfr (125766577): epidermal growth factor receptor isoform X1 [K04361; EC 2.7.10.1]
  drk (125770322): growth factor receptor-bound protein 2 [K04364]
  Sos (125763893): protein son of sevenless isoform X1 [K03099]
  Ras85D (125764357): GTPase HRas [K07827]
  125770083: raf homolog serine/threonine-protein kinase Raf [K04365; EC 2.7.11.1]
  Dsor1 (125762868): dual specificity mitogen-activated protein kinase kinase dSOR1 [K04368; EC 2.7.12.2]
  rl (125763949): mitogen-activated protein kinase ERK-A [K04371; EC 2.7.11.24]
  125767060: mitogen-activated protein kinase p38b-like isoform X1 [K04441; EC 2.7.11.24]
  Cdk2 (125760691): cyclin-dependent kinase 2 [K02206; EC 2.7.11.22]
  Art1 (125766006): protein arginine N-methyltransferase 1 [K11434; EC 2.1.1.319]
  125763943: fork head domain transcription factor slp2-like [K09385]
  125770960: G2/mitotic-specific cyclin-B-like [K21770]
  125770961: G2/mitotic-specific cyclin-B-like [K21770]
  CycB3 (125764073): G2/mitotic-specific cyclin-B3 [K21771]
  125769815: G1/S-specific cyclin-D2 [K10151]
  polo (125761843): serine/threonine-protein kinase polo [K06631; EC 2.7.11.21]
  125768276: serine/threonine-protein kinase PLK4-like [K08863; EC 2.7.11.21]
  125768257: uncharacterized protein LOC125768257 [K04402]
  125768259: uncharacterized protein LOC125768259 [K04402]
  BNIP3 (125763115): BCL2/adenovirus E1B 19 kDa protein-interacting protein 3 [K15464]
  Atg12 (125771373): autophagy protein 12-like [K08336]
  125760532: gamma-aminobutyric acid receptor-associated protein [K08341]
  125770957: catalase-like [K03781; EC 1.11.1.6]
  Sod2 (125769679): superoxide dismutase [Mn], mitochondrial [K04564; EC 1.15.1.1]
  tefu (125765379): serine/threonine-protein kinase ATM [K04728; EC 2.7.11.1]
  Pepck1 (125762575): phosphoenolpyruvate carboxykinase [GTP] [K01596; EC 4.1.1.32]
  G6P (125766261): glucose-6-phosphatase catalytic subunit 1 isoform X1 [K01084; EC 3.1.3.9]
  125770228: F-box only protein 25 [K10305]
